MapMan bin: Lipid metabolism > lipid A biosynthesis > tetra-acyl-disaccharide kinase (LpxK)
Species: Carica papaya
Database: MapMan bin assignment (PLAZA 5.0)
Identifier: 5.6.5
Parent bin: Lipid metabolism > lipid A biosynthesis

Genes assigned to this bin (1):
- Cpa.g.sc12.289
